Organism: Rattus norvegicus (translated from human by orthology)

Regulation collected from pathway and interaction resources:
1. A0A0G2KAB1 acts on [this gene product] [HPRD, PhosphoPoint; PMID 9659900]
2. A6HTK6 activates [this gene product] [HPRD, HPRD-phos, SIGNOR; PMID 11741999]
3. A0A0G2JSI8 regulates transcription of [this gene product] [HTRIdb; PMID 20610535]
4. Esr1 regulates transcription of [this gene product] [HTRIdb; PMID 18414489]
5. Gli2 induces transcription of [this gene product] [ARACNe-GTEx, TFactS, DoRothEA confidence A; PMID 14691458]
6. Pgr induces transcription of [this gene product] [HTRI, HTRIdb, DoRothEA confidence D; PMID 20034404]
7. Smad7 represses transcription of [this gene product] [TFactS; PMID 11279127]

Target: Col5a2
Identifier: F1LQ00